Organism: Lotus japonicus
Source: MapMan bin assignment (PLAZA 5.0)

Genes assigned to this bin (1):
- Lj6g0012734

MapMan bin: Photosynthesis > photophosphorylation > photosystem I > PS-I complex > component PsaF
Identifier: 1.1.4.2.6
Parent bin: Photosynthesis > photophosphorylation > photosystem I > PS-I complex
